Protoheme biosynthesis in Carboxydothermus hydrogenoformans Z-2901

Class: Porphyrin-containing compound metabolism. Proteins placed by automatic annotation (unreviewed entries).

Member: coproporphyrinogen III oxidase (coproporphyrin-forming) (EC 1.3.3.15). Genes: hemG (CHY_0481, Q3AEU5)
  coproporphyrinogen III + 3 O2 = coproporphyrin III + 3 H2O2 [RHEA:43436]
Member: coproporphyrin ferrochelatase (EC 4.99.1.9). Genes: hemH (CHY_0482, Q3AEU4)
  Fe-coproporphyrin III + 2 H(+) = coproporphyrin III + Fe(2+) [RHEA:49572]
